Organism: Jeotgalibacillus campisalis. Proteins placed by automatic annotation (unreviewed entries).

Sub-pathway: phosphatidylglycerol from CDP-diacylglycerol
Step 1 of 2: CDP-diacylglycerol--glycerol-3-phosphate 1-phosphatidyltransferase (EC 2.7.8.5). Genes: KR50_19520 (A0A0C2RBV0)
  a CDP-1,2-diacyl-sn-glycerol + sn-glycerol 3-phosphate = a 1,2-diacyl-sn-glycero-3-phospho-(1'-sn-glycero-3'-phosphate) + CMP + H(+) [RHEA:12593]

Pathway: phosphatidylglycerol biosynthesis (phospholipid metabolism) in Jeotgalibacillus campisalis.
